Nucleotide Salvage Pathway in Saccharomonospora paurometabolica YIM 90007
Subsystem of EMBL GEMs Saccharomonospora paurometabolica YIM 90007, a genome-scale metabolic model of Saccharomonospora paurometabolica YIM 90007. It holds 86 reactions and 60 genes.
The model file names no subsystems; reactions are grouped by the subsystem or pathway that their identifiers have in BiGG, VMH, KEGG or MetaCyc, so a group may be only a fragment of its pathway.

- AMP + ATP <-> 2 ADP in the cytosol. Adenylate kinase (EC 2.7.4.3), encoded by WP_007023281.1.
- AMP + GTP <-> ADP + GDP in the cytosol. Adentylate kinase (GTP) (EC 2.7.4.4), encoded by WP_007023281.1.
- ATP -> CAMP + Diphosphate in the cytosol. Adenylate cyclase (EC 4.6.1.1), encoded by WP_007023637.1 or WP_007025230.1 or WP_026454661.1.
- CAMP + H2O -> AMP + H+ in the cytosol. 3',5'-cyclic-nucleotide phosphodiesterase (EC 3.1.4.53), encoded by WP_007026439.1.
- ADPribose + H2O -> AMP + 2 H+ + Alpha-D-Ribose 5-phosphate in the cytosol. ADPribose diphosphatase (EC 3.6.1.13), encoded by WP_007023371.1 or WP_007024256.1 or WP_007024344.1 or WP_007024778.1 or WP_007024856.1 or WP_007025076.1 or WP_007025440.1.
- 2 ATP + H+ -> P1,P4-Bis(5'-adenosyl) tetraphosphate + Diphosphate in the cytosol. Ap4A synthetase (EC 2.7.7), encoded by WP_007024318.1.
- P1,P4-Bis(5'-adenosyl) tetraphosphate + H2O -> 2 ADP + 2 H+ in the cytosol. Ap4A hydrolase (EC 3.6.1.41), encoded by WP_007023960.1.
- ATP + H+ + H2O -> ITP + Ammonium in the cytosol. ATP amine hydrolysis (spontaneous) (EC 3.5.4.18), spontaneous (no gene).
- AMP + ITP <-> ADP + IDP in the cytosol. Adentylate kinase (ITP), encoded by WP_007023281.1.
- H2O + ITP -> H+ + IDP + Phosphate in the cytosol. Nucleoside-triphosphatase (ITP) (EC 3.6.1.5), encoded by WP_007026131.1.
- H2O + ITP -> H+ + IMP + Diphosphate in the cytosol. Nucleoside triphosphate pyrophosphorylase (itp) (EC 3.6.1.8), encoded by WP_007026103.1.
- Cytosine + H+ + H2O -> Ammonium + Uracil in the cytosol. Cytosine deaminase (EC 3.5.4.1), encoded by WP_007023935.1 or WP_051442445.1.
- 5-Phospho-alpha-D-ribose 1-diphosphate + Uracil -> Diphosphate + UMP in the cytosol. Uracil phosphoribosyltransferase (EC 2.4.2.9), encoded by WP_007024604.1 or WP_007024934.1.
- H2O + UMP -> Phosphate + Uridine in the cytosol. 5'-nucleotidase (UMP) (EC 3.1.3.5), encoded by WP_007023096.1 or WP_007025351.1.
- ATP + Uridine -> ADP + H+ + UMP in the cytosol. Uridine kinase  ATPUridine (EC 2.7.1.48), encoded by WP_007026897.1.
- ATP + UMP <-> ADP + UDP in the cytosol. UMP kinase (EC 2.7.4.4), encoded by WP_007024106.1 or WP_040924206.1.
- GTP + Uridine -> GDP + H+ + UMP in the cytosol. Uridine kinase (GTP:Uridine) (EC 2.7.1.48), encoded by WP_007026897.1.
- ATP + CMP <-> ADP + CDP in the cytosol. Cytidylate kinase (CMP) (EC 2.7.4.25), encoded by WP_040924206.1.
- ATP + CDP <-> ADP + CTP in the cytosol. Nucleoside-diphosphate kinase (ATP:CDP) (EC 2.7.4.6), encoded by WP_007024995.1.
- CTP + H2O -> CDP + H+ + Phosphate in the cytosol. Nucleoside-triphosphatase (CTP) (EC 3.6.1.5), encoded by WP_007026131.1.
- CDP + Reduced thioredoxin -> DCDP + H2O + Oxidized thioredoxin in the cytosol. Ribonucleoside-diphosphate reductase (CDP) (EC 1.17.4.1), encoded by WP_007023905.1 or WP_007024798.1.
- ATP + DCMP <-> ADP + DCDP in the cytosol. Cytidylate kinase (dCMP) (EC 2.7.4.25), encoded by WP_040924206.1.
- ATP + DCDP <-> ADP + DCTP in the cytosol. Nucleoside-diphosphate kinase (ATP:dCDP) (EC 2.7.4.6), encoded by WP_007024995.1.
- DCTP + H+ + H2O -> DUTP + Ammonium in the cytosol. DCTP deaminase (EC 3.5.4.13), encoded by WP_007023352.1.
- DUTP + H2O -> DUMP + H+ + Diphosphate in the cytosol. DUTP diphosphatase (EC 3.6.1.23), encoded by WP_028662349.1.
- DUMP + H2O -> Deoxyuridine + Phosphate in the cytosol. 5'-nucleotidase (dUMP) (EC 3.1.3.89), encoded by WP_007023096.1 or WP_007025351.1.
- ATP + Deoxyuridine -> ADP + DUMP + H+ in the cytosol. Deoxyuridine kinase (ATP:Deoxyuridine) (EC 2.7.1.21), encoded by WP_051442416.1.
- DUMP + 5,10-Methylenetetrahydrofolate -> 7,8-Dihydrofolate + DTMP in the cytosol. Thymidylate synthase (EC 2.1.1.45), encoded by WP_007027226.1 or WP_040924216.1.
- ATP + DTMP <-> ADP + DTDP in the cytosol. DTMP kinase (EC 2.7.4.9), encoded by WP_007027604.1.
- ATP + DTDP <-> ADP + DTTP in the cytosol. Nucleoside-diphosphate kinase (ATP:dTDP) (EC 2.7.4.6), encoded by WP_007024995.1.
- DTMP + H2O -> Phosphate + Thymidine in the cytosol. 5'-nucleotidase (dTMP) (EC 3.1.3.89), encoded by WP_007023096.1 or WP_007025351.1.
- ATP + Thymidine -> ADP + DTMP + H+ in the cytosol. Thymidine kinase (ATP:thymidine) (EC 2.7.1.21), encoded by WP_051442416.1.
- Phosphate + Thymidine <-> 2-Deoxy-D-ribose 1-phosphate + Thymine in the cytosol. Thymidine phosphorylase (EC 2.4.2.4), encoded by WP_028662694.1.
- Deoxyadenosine + Phosphate <-> 2-Deoxy-D-ribose 1-phosphate + Adenine in the cytosol. Purine-nucleoside phosphorylase (Deoxyadenosine) (EC 2.4.2.1), encoded by WP_007026054.1.
- Deoxyguanosine + Phosphate <-> 2-Deoxy-D-ribose 1-phosphate + Guanine in the cytosol. Purine-nucleoside phosphorylase (Deoxyguanosine) (EC 2.4.2.4), encoded by WP_007026054.1.
- Deoxyinosine + Phosphate <-> 2-Deoxy-D-ribose 1-phosphate + Hypoxanthine in the cytosol. Purine-nucleoside phosphorylase (Deoxyinosine) (EC 2.4.2.4), encoded by WP_007026054.1.
- H2O + Hypoxanthine + NAD+ -> H+ + NADH + Xanthine in the cytosol. Hypoxanthine dehydrogenase (EC 1.17.1.4), encoded by WP_007026335.1 or WP_007026378.1 or WP_007026380.1.
- Phosphate + Xanthosine <-> Alpha-D-Ribose 1-phosphate + Xanthine in the cytosol. Purine-nucleoside phosphorylase (Xanthosine) (EC 2.4.2.1), encoded by WP_007026054.1.
- Adenosine + Phosphate <-> Adenine + Alpha-D-Ribose 1-phosphate in the cytosol. Purine-nucleoside phosphorylase (Adenosine) (EC 2.4.2.1), encoded by WP_007026054.1.
- Adenine + 5-Phospho-alpha-D-ribose 1-diphosphate -> AMP + Diphosphate in the cytosol. Adenine phosphoribosyltransferase (EC 2.4.2.8), encoded by WP_007026030.1.
- Guanosine + Phosphate <-> Guanine + Alpha-D-Ribose 1-phosphate in the cytosol. Purine-nucleoside phosphorylase (Guanosine) (EC 2.4.2.15), encoded by WP_007026054.1.
- Guanine + H+ + H2O -> Ammonium + Xanthine in the cytosol. Guanine deaminase (EC 3.5.4.3), encoded by WP_007024867.1.
- H2O + NAD+ + Xanthine -> H+ + NADH + Urate in the cytosol. Xanthine dehydrogenase (EC 1.17.1.4), encoded by WP_007025641.1 or WP_007026335.1 or WP_007026378.1 or WP_007026380.1.
- Guanine + 5-Phospho-alpha-D-ribose 1-diphosphate -> GMP + Diphosphate in the cytosol. Guanine phosphoribosyltransferase (EC 2.4.2.8), encoded by WP_007026030.1.
- ATP + GMP <-> ADP + GDP in the cytosol. Guanylate kinase (GMP:ATP) (EC 2.7.4.8), encoded by WP_007024612.1.
- GMP + H2O -> Guanosine + Phosphate in the cytosol. 5'-nucleotidase (GMP) (EC 3.1.3.5), encoded by WP_007025351.1.
- Inosine + Phosphate <-> Hypoxanthine + Alpha-D-Ribose 1-phosphate in the cytosol. Purine-nucleoside phosphorylase (Inosine) (EC 2.4.2.15), encoded by WP_007026054.1.
- Hypoxanthine + 5-Phospho-alpha-D-ribose 1-diphosphate -> IMP + Diphosphate in the cytosol. Hypoxanthine phosphoribosyltransferase (Hypoxanthine) (EC 2.4.2.8), encoded by WP_007027317.1.
- ATP + DUMP <-> ADP + DUDP in the cytosol. Uridylate kinase (dUMP) (EC 2.7.4.9), no gene assigned.
- ATP + DUDP <-> ADP + DUTP in the cytosol. Nucleoside-diphosphate kinase (ATP:dUDP) (EC 2.7.4.6), encoded by WP_007024995.1.
- DCTP + H2O -> DCMP + H+ + Diphosphate in the cytosol. Nucleoside triphosphate pyrophosphorylase (dctp) (EC 3.6.1.65), encoded by WP_007023230.1 or WP_007024344.1 or WP_007025440.1.
- DCMP + H2O -> Deoxycytidine + Phosphate in the cytosol. 5'-nucleotidase (dCMP) (EC 3.1.3.89), encoded by WP_007025351.1.
- CTP + H2O -> CMP + H+ + Diphosphate in the cytosol. Nucleoside triphosphate pyrophosphorylase (ctp) (EC 3.6.1.8), encoded by WP_007023230.1 or WP_007024344.1 or WP_007025440.1.
- ATP + DAMP <-> ADP + DADP in the cytosol. Deoxyadenylate kinase (EC 2.7.4.3), encoded by WP_007025269.1.
- ATP + DADP <-> ADP + DATP in the cytosol. Nucleoside-diphosphate kinase (ATP:dADP) (EC 2.7.4.6), encoded by WP_007024995.1.
- ATP + DGMP <-> ADP + DGDP in the cytosol. Deoxyguanylate kinase (dGMP:ATP) (EC 2.7.4.8), encoded by WP_007024612.1.
- ATP + DGDP <-> ADP + DGTP in the cytosol. Nucleoside-diphosphate kinase (ATP:dGDP) (EC 2.7.4.6), encoded by WP_007024995.1.
- DGTP + H2O -> Deoxyguanosine + Inorganic triphosphate in the cytosol. Nucleoside triphosphate tripolyhydrolase (EC 3.1.5.1), encoded by WP_007025460.1.
- 2 GTP -> 2 Diphosphate + Cyclic diguanosine monophosphate in the cytosol. Diguanylate cyclase, encoded by WP_007023514.1 or WP_007023914.1 or WP_007024314.1 or WP_007025886.1 or WP_007025977.1 or WP_007026439.1 or WP_040924168.1.
- GTP + 2 H2O -> GMP + 2 H+ + 2 Phosphate in the cytosol. GTP diphosphohydrolase (EC 3.6.1.5), encoded by WP_026453990.1.
- GTP + H+ + H2O -> Ammonium + XTP in the cytosol. GTP amine hydrolysis (spontaneous), spontaneous (no gene).
- H2O + XTP -> H+ + Diphosphate + Xanthosine 5'-phosphate in the cytosol. Nucleoside triphosphate pyrophosphorylase (xtp) (EC 3.6.1.66), encoded by WP_007026103.1.
- H2O + Xanthosine 5'-phosphate -> Phosphate + Xanthosine in the cytosol. 5'-nucleotidase (XMP) (EC 3.1.3.5), encoded by WP_007025351.1.
- H2O + Xanthosine -> D-Ribose + Xanthine in the cytosol. Xanthosine hydrolase (EC 3.2.2.1), encoded by WP_007023485.1.
- GTP -> 3',5'-Cyclic GMP + Diphosphate in the cytosol. Guanylate cyclase (EC 4.6.1.2), encoded by WP_026454661.1.
- 3',5'-Cyclic GMP + H2O -> GMP + H+ in the cytosol. 3',5'-cyclic-nucleotide phosphodiesterase (EC 3.1.4.35), encoded by WP_007026439.1.
- H2O + 5-Phosphoguanylyl(3->5)guanosine -> 2 GMP + H+ in the cytosol. Linear diguanylate phosphodiesterase, no gene assigned.
- ATP + GDP <-> ADP + GTP in the cytosol. Nucleoside-diphosphate kinase (ATP:GDP) (EC 2.7.4.6), encoded by WP_007024995.1.
- ATP + UDP <-> ADP + UTP in the cytosol. Nucleoside-diphosphate kinase (ATP:UDP) (EC 2.7.4.6), encoded by WP_007024995.1.
- ATP + H+ + Nicotinate D-ribonucleotide <-> Deamino-NAD+ + Diphosphate in the cytosol. Nicotinate-nucleotide adenylyltransferase (EC 2.7.7.18), encoded by WP_007025440.1 or WP_007025923.1.
- CMP + H2O -> Cytidine + Phosphate in the cytosol. 5'-nucleotidase (CMP) (EC 3.1.3.91), encoded by WP_007025351.1.
- Cytidine + H+ + H2O -> Ammonium + Uridine in the cytosol. Cytidine deaminase (EC 3.5.4.5), encoded by WP_084258584.1.
- ATP + Cytidine -> ADP + CMP + H+ in the cytosol. ATP:cytidine 5'-phosphotransferase (EC 2.7.1.48), encoded by WP_007026897.1.
- Cytidine + GTP -> CMP + GDP + H+ in the cytosol. Cytidine kinase (GTP) (EC 2.7.1.48), encoded by WP_007026897.1.
- DAMP + H2O -> Deoxyadenosine + Phosphate in the cytosol. 5'-nucleotidase (dAMP) (EC 3.1.3.89), encoded by WP_007025351.1.
- Deoxyadenosine + H+ + H2O -> Deoxyinosine + Ammonium in the cytosol. Deoxyadenosine deaminase (EC 3.5.4.4), encoded by WP_007025017.1.
- AMP + H2O -> Adenosine + Phosphate in the cytosol. 5'-nucleotidase (AMP) (EC 3.1.3.5), encoded by WP_007025351.1.
- Adenosine + H+ + H2O -> Inosine + Ammonium in the cytosol. Adenosine deaminase (EC 3.5.4.4), encoded by WP_007025017.1 or WP_007026970.1.
- H2O + Inosine -> Hypoxanthine + D-Ribose in the cytosol. Inosine hydrolase (EC 3.2.2.8), encoded by WP_007023485.1.
- Adenosine + ATP -> ADP + AMP + H+ in the cytosol. Adenosine kinase (EC 2.7.1.74), encoded by WP_007024500.1.
- DGMP + H2O -> Deoxyguanosine + Phosphate in the cytosol. 5'-nucleotidase (dGMP) (EC 3.1.3.89), encoded by WP_007025351.1.
- GTP + H2O -> GDP + H+ + Phosphate in the cytosol. Nucleoside-triphosphatase (GTP) (EC 3.6.5.6), encoded by WP_007026131.1.
- GTP + H2O -> Guanosine + Inorganic triphosphate in the cytosol. Nucleoside triphosphate tripolyhydrolase, encoded by WP_007025460.1.
- ADP + Reduced thioredoxin -> DADP + H2O + Oxidized thioredoxin in the cytosol. Ribonucleoside-diphosphate reductase (ADP) (EC 1.17.4.1), encoded by WP_007023905.1 or WP_007024798.1.
- GDP + Reduced thioredoxin -> DGDP + H2O + Oxidized thioredoxin in the cytosol. Ribonucleoside-diphosphate reductase (GDP) (EC 1.17.4.1), encoded by WP_007023905.1 or WP_007024798.1.
- Reduced thioredoxin + UDP -> DUDP + H2O + Oxidized thioredoxin in the cytosol. Ribonucleoside-diphosphate reductase (UDP) (EC 1.17.4.1), encoded by WP_007023905.1 or WP_007024798.1.

Genes: WP_007025017.1, WP_007026970.1, WP_007023281.1, WP_007023637.1, WP_007025230.1, WP_026454661.1, WP_007024500.1, WP_007023371.1, WP_007024256.1, WP_007024344.1, WP_007024778.1, WP_007024856.1, WP_007025076.1, WP_007025440.1, WP_007026030.1, WP_007023960.1, WP_007024318.1, WP_007023935.1, WP_051442445.1, WP_084258584.1, WP_007026897.1, WP_040924206.1, WP_007025269.1, WP_007023352.1, WP_007024612.1, WP_007023514.1, WP_007023914.1, WP_007024314.1, WP_007025886.1, WP_007025977.1, WP_007026439.1, WP_040924168.1, WP_007027604.1, WP_051442416.1, WP_028662349.1, WP_026453990.1, WP_007024867.1, WP_007026335.1, WP_007026378.1, WP_007026380.1, WP_007027317.1, WP_007023485.1, WP_007024995.1, WP_007025923.1, WP_007023096.1, WP_007025351.1, WP_007026131.1, WP_007026103.1, WP_007023230.1, WP_007025460.1, WP_007026054.1, WP_007023905.1, WP_007024798.1, WP_028662694.1, WP_007027226.1, WP_040924216.1, WP_007024106.1, WP_007024604.1, WP_007024934.1, WP_007025641.1